7,8-dihydroneopterin triphosphate biosynthesis in Paenibacillus popilliae ATCC 14706

Class: Cofactor biosynthesis. Proteins placed by automatic annotation (unreviewed entries).

Sub-pathway: 7,8-dihydroneopterin triphosphate from GTP
Step 1 of 1: GTP cyclohydrolase I (EC 3.5.4.16). Genes: folE (PPOP_1588, M9LP60)
  GTP + H2O = 7,8-dihydroneopterin 3'-triphosphate + formate + H(+) [RHEA:17473]
